One subsystem of ecHumanGEM_batch (ecModels, model), a genome-scale metabolic model of Homo sapiens: 115 reactions and 45 genes.

- acetoacetate + H+ → acetone + CO2 in the mitochondria. HMR_4464 (EC 4.1.1.4), no gene assigned.
- ATP + CoA + propanoate → pmet_HMR_0153 in the cytosol. (arm), encoded by ACSS3 or ACSS2 or ACSS1.
- 4.6296e-05 prot_Q9H6R3 + pmet_HMR_0153 → AMP + PPi + propanoyl-CoA in the cytosol. (No1), encoded by ACSS3.
- H2O + OAA + propanoyl-CoA → 2-methylcitrate + CoA + H+ in the cytosol. HMR_8078, no gene assigned.
- AMP + H+ + propanoyl-CoA → pmet_HMR_4331 in the cytosol. (arm), encoded by ACSS3 or ACSS2 or ACSS1.
- 4.6296e-05 prot_Q9H6R3 + pmet_HMR_4331 → CoA + propinol adenylate in the cytosol. (No1), encoded by ACSS3.
- CoA + propinol adenylate → pmet_HMR_4331_REV in the cytosol. (reversible) (arm), encoded by ACSS3 or ACSS2 or ACSS1.
- 4.6296e-05 prot_Q9H6R3 + pmet_HMR_4331_REV → AMP + H+ + propanoyl-CoA in the cytosol. (reversible) (No1), encoded by ACSS3.
- 4.6296e-05 prot_Q9NR19 + pmet_HMR_4331_REV → AMP + H+ + propanoyl-CoA in the cytosol. (reversible) (No2), encoded by ACSS2.
- 4.6296e-05 prot_Q9NUB1 + pmet_HMR_4331_REV → AMP + H+ + propanoyl-CoA in the cytosol. (reversible) (No3), encoded by ACSS1.
- 4.6296e-05 prot_Q9NR19 + pmet_HMR_4331 → CoA + propinol adenylate in the cytosol. (No2), encoded by ACSS2.
- 4.6296e-05 prot_Q9NUB1 + pmet_HMR_4331 → CoA + propinol adenylate in the cytosol. (No3), encoded by ACSS1.
- 4.6296e-05 prot_Q9NR19 + pmet_HMR_0153 → AMP + PPi + propanoyl-CoA in the cytosol. (No2), encoded by ACSS2.
- 4.6296e-05 prot_Q9NUB1 + pmet_HMR_0153 → AMP + PPi + propanoyl-CoA in the cytosol. (No3), encoded by ACSS1.
- 2-oxobutyrate [mitochondria] + CoA [mitochondria] + NAD+ [mitochondria] + 4.8393e-07 prot_P09622 [cytosol] + 4.8393e-07 prot_P11182 [cytosol] + 4.8393e-07 prot_P12694 [cytosol] + 4.8393e-07 prot_P21953 [cytosol] → CO2 [mitochondria] + NADH [mitochondria] + propanoyl-CoA [mitochondria]. (No1), encoded by BCKDHB and DLD and DBT and BCKDHA.
- FAD + propanoyl-CoA → pmet_HMR_3212 in the mitochondria. (arm), encoded by ACAD10 or ACADM or ACADS or ACAD8 or ACAD9 or ACADSB or ACAD11.
- pmet_HMR_3212 [mitochondria] + 2.8637e-08 prot_Q6JQN1 [cytosol] → acrylyl-CoA [mitochondria] + FADH2 [mitochondria]. (No1), encoded by ACAD10.
- pmet_HMR_3212 [mitochondria] + 1.4468e-05 prot_P11310 [cytosol] → acrylyl-CoA [mitochondria] + FADH2 [mitochondria]. (No2), encoded by ACADM.
- pmet_HMR_3212 [mitochondria] + 6.825e-06 prot_P16219 [cytosol] → acrylyl-CoA [mitochondria] + FADH2 [mitochondria]. (No3), encoded by ACADS.
- pmet_HMR_3212 [mitochondria] + 2.8637e-08 prot_Q9UKU7 [cytosol] → acrylyl-CoA [mitochondria] + FADH2 [mitochondria]. (No4), encoded by ACAD8.
- pmet_HMR_3212 [mitochondria] + 2.8637e-08 prot_Q9H845 [cytosol] → acrylyl-CoA [mitochondria] + FADH2 [mitochondria]. (No5), encoded by ACAD9.
- pmet_HMR_3212 [mitochondria] + 6.825e-06 prot_P45954 [cytosol] → acrylyl-CoA [mitochondria] + FADH2 [mitochondria]. (No6), encoded by ACADSB.
- pmet_HMR_3212 [mitochondria] + 2.8637e-08 prot_Q709F0 [cytosol] → acrylyl-CoA [mitochondria] + FADH2 [mitochondria]. (No7), encoded by ACAD11.
- AMP + PPi + propanoyl-CoA → pmet_HMR_3797 in the mitochondria. (arm), encoded by ACSS3 or ACSS2 or ACSS1.
- 4.6296e-05 prot_Q9H6R3 [cytosol] + pmet_HMR_3797 [mitochondria] → ATP [mitochondria] + CoA [mitochondria] + propanoate [mitochondria]. (No1), encoded by ACSS3.
- ATP + H+ + propanoate → pmet_HMR_4460 in the mitochondria. (arm), encoded by ACSS3 or ACSS2 or ACSS1.
- 4.6296e-05 prot_Q9H6R3 [cytosol] + pmet_HMR_4460 [mitochondria] → PPi [mitochondria] + propinol adenylate [mitochondria]. (No1), encoded by ACSS3.
- PPi + propinol adenylate → pmet_HMR_4460_REV in the mitochondria. (reversible) (arm), encoded by ACSS3 or ACSS2 or ACSS1.
- 4.6296e-05 prot_Q9H6R3 [cytosol] + pmet_HMR_4460_REV [mitochondria] → ATP [mitochondria] + H+ [mitochondria] + propanoate [mitochondria]. (reversible) (No1), encoded by ACSS3.
- ATP + CoA + propanoate → pmet_HMR_3797_REV in the mitochondria. (reversible) (arm), encoded by ACSS3 or ACSS2 or ACSS1.
- 4.6296e-05 prot_Q9H6R3 [cytosol] + pmet_HMR_3797_REV [mitochondria] → AMP [mitochondria] + PPi [mitochondria] + propanoyl-CoA [mitochondria]. (reversible) (No1), encoded by ACSS3.
- 2 propanoyl-CoA [mitochondria] + 1.4172e-07 prot_P24752 [cytosol] → CoA [mitochondria] + 2-Methyl-3-Oxo-Valeryl Coenzyme A [mitochondria]. Formation of 2-Methyl-3-Oxo-Valeryl Coa (No1), encoded by ACAT1.
- H2O + 2-Methyl-3-Oxo-Valeryl Coenzyme A → CoA + H+ + 2-Methyl-3-Oxo-Valerate in the mitochondria. Formation of 2-Methyl-3-Oxo-Valerate, no gene assigned.
- CoA [mitochondria] + 2-Methyl-3-Oxo-Valeryl Coenzyme A [mitochondria] + 1.4172e-07 prot_P24752 [cytosol] → 2 propanoyl-CoA [mitochondria]. Formation of 2-Methyl-3-Oxo-Valeryl Coa (reversible) (No1), encoded by ACAT1.
- 4.6296e-05 prot_Q9NR19 [cytosol] + pmet_HMR_3797_REV [mitochondria] → AMP [mitochondria] + PPi [mitochondria] + propanoyl-CoA [mitochondria]. (reversible) (No2), encoded by ACSS2.
- 4.6296e-05 prot_Q9NUB1 [cytosol] + pmet_HMR_3797_REV [mitochondria] → AMP [mitochondria] + PPi [mitochondria] + propanoyl-CoA [mitochondria]. (reversible) (No3), encoded by ACSS1.
- 4.6296e-05 prot_Q9NR19 [cytosol] + pmet_HMR_4460_REV [mitochondria] → ATP [mitochondria] + H+ [mitochondria] + propanoate [mitochondria]. (reversible) (No2), encoded by ACSS2.
- 4.6296e-05 prot_Q9NUB1 [cytosol] + pmet_HMR_4460_REV [mitochondria] → ATP [mitochondria] + H+ [mitochondria] + propanoate [mitochondria]. (reversible) (No3), encoded by ACSS1.
- 4.6296e-05 prot_Q9NR19 [cytosol] + pmet_HMR_4460 [mitochondria] → PPi [mitochondria] + propinol adenylate [mitochondria]. (No2), encoded by ACSS2.
- 4.6296e-05 prot_Q9NUB1 [cytosol] + pmet_HMR_4460 [mitochondria] → PPi [mitochondria] + propinol adenylate [mitochondria]. (No3), encoded by ACSS1.
- 4.6296e-05 prot_Q9NR19 [cytosol] + pmet_HMR_3797 [mitochondria] → ATP [mitochondria] + CoA [mitochondria] + propanoate [mitochondria]. (No2), encoded by ACSS2.
- 4.6296e-05 prot_Q9NUB1 [cytosol] + pmet_HMR_3797 [mitochondria] → ATP [mitochondria] + CoA [mitochondria] + propanoate [mitochondria]. (No3), encoded by ACSS1.
- H+ + malonyl-CoA + 2.0576e-06 prot_O95822 → acetyl-CoA + CO2 in the cytosol. (No1), encoded by MLYCD.
- H+ [peroxisome] + malonyl-CoA [peroxisome] + 2.0576e-06 prot_O95822 [cytosol] → acetyl-CoA [peroxisome] + CO2 [peroxisome]. (No1), encoded by MLYCD.
- ATP + H+ + propanoate → pmet_HMR_4459 in the cytosol. (arm), encoded by ACSS3 or ACSS2 or ACSS1.
- 4.6296e-05 prot_Q9H6R3 + pmet_HMR_4459 → PPi + propinol adenylate in the cytosol. (No1), encoded by ACSS3.
- 4.6296e-05 prot_Q9NR19 + pmet_HMR_4459 → PPi + propinol adenylate in the cytosol. (No2), encoded by ACSS2.
- 4.6296e-05 prot_Q9NUB1 + pmet_HMR_4459 → PPi + propinol adenylate in the cytosol. (No3), encoded by ACSS1.
- ATP + CoA + propanoate + 4.6296e-05 prot_Q9NR19 → ADP + Pi + propanoyl-CoA in the cytosol. Acetate Coenzyme A Ligase (ADP-Forming) (No1), encoded by ACSS2.
- 2 H+ + malonyl-CoA + NADPH → H2O + NADP+ + 3-oxopropionyl-CoA in the mitochondria. 3-Oxopropionyl Coenzyme A:NAD+ Oxidoreductase, no gene assigned.
- H2O + NADP+ + 3-oxopropionyl-CoA → 2 H+ + malonyl-CoA + NADPH in the mitochondria. (reversible), no gene assigned.
- H+ [mitochondria] + malonyl-CoA [mitochondria] + 2.0576e-06 prot_O95822 [cytosol] → acetyl-CoA [mitochondria] + CO2 [mitochondria]. (No1), encoded by MLYCD.
- H+ + NADPH + 3-oxopropionyl-CoA → pmet_HMR_9804_REV in the mitochondria. (reversible) (arm), encoded by HSD17B14 or HSD3B7 or DHRS2 or HTATIP2 or RDH10 or MDH1B or RDH12 or CBR4 or CTBP1 or RDH13 or BDH2 or HSD11B1L or SDR9C7 or SDR16C5 or HSD11B2 or SDR42E2 or SDR42E1 or WWOX or AKR1C1 or ADH5 or AKR1B10 or HSD17B11 or AKR1C4 or HSD17B8 or AKR1B15 or RDH14.
- 1.5518e-06 prot_Q9BPX1 [cytosol] + pmet_HMR_9804_REV [mitochondria] → 3-hydroxypropionyl-CoA [mitochondria] + NADP+ [mitochondria]. (reversible) (No1), encoded by HSD17B14.
- 3-hydroxypropionyl-CoA [mitochondria] + H2O [mitochondria] + 1.0443e-06 prot_Q6NVY1 [cytosol] → CoA [mitochondria] + H+ [mitochondria] + hydracrylate [mitochondria]. (No1), encoded by HIBCH.
- hydracrylate [mitochondria] + NAD+ [mitochondria] + 2.9301e-06 prot_Q15392 [cytosol] → 3-oxopropanoate [mitochondria] + H+ [mitochondria] + NADH [mitochondria]. (No1), encoded by DHCR24.
- 3-oxopropanoate [mitochondria] + CoA [mitochondria] + NAD+ [mitochondria] + 1.3959e-06 prot_Q02252 [cytosol] → acetyl-CoA [mitochondria] + CO2 [mitochondria] + NADH [mitochondria]. (No1), encoded by ALDH6A1.
- 3-hydroxypropionyl-CoA + NADP+ → pmet_HMR_9804 in the mitochondria. (arm), encoded by HSD17B14 or HSD3B7 or DHRS2 or HTATIP2 or RDH10 or MDH1B or RDH12 or CBR4 or CTBP1 or RDH13 or BDH2 or HSD11B1L or SDR9C7 or SDR16C5 or HSD11B2 or SDR42E2 or SDR42E1 or WWOX or AKR1C1 or ADH5 or AKR1B10 or HSD17B11 or AKR1C4 or HSD17B8 or AKR1B15 or RDH14.
- pmet_HMR_9804 [mitochondria] + 1.1067e-06 prot_Q9BPX1 [cytosol] → H+ [mitochondria] + NADPH [mitochondria] + 3-oxopropionyl-CoA [mitochondria]. (No1), encoded by HSD17B14.
- pmet_HMR_9804 [mitochondria] + 1.1067e-06 prot_Q9H2F3 [cytosol] → H+ [mitochondria] + NADPH [mitochondria] + 3-oxopropionyl-CoA [mitochondria]. (No2), encoded by HSD3B7.
- pmet_HMR_9804 [mitochondria] + 1.1067e-06 prot_Q13268 [cytosol] → H+ [mitochondria] + NADPH [mitochondria] + 3-oxopropionyl-CoA [mitochondria]. (No3), encoded by DHRS2.
- pmet_HMR_9804 [mitochondria] + 1.1067e-06 prot_Q9BUP3 [cytosol] → H+ [mitochondria] + NADPH [mitochondria] + 3-oxopropionyl-CoA [mitochondria]. (No4), encoded by HTATIP2.
- pmet_HMR_9804 [mitochondria] + 0.00092593 prot_Q8IZV5 [cytosol] → H+ [mitochondria] + NADPH [mitochondria] + 3-oxopropionyl-CoA [mitochondria]. (No5), encoded by RDH10.
- pmet_HMR_9804 [mitochondria] + 1.1067e-06 prot_Q5I0G3 [cytosol] → H+ [mitochondria] + NADPH [mitochondria] + 3-oxopropionyl-CoA [mitochondria]. (No6), encoded by MDH1B.
- pmet_HMR_9804 [mitochondria] + 1.1067e-06 prot_Q96NR8 [cytosol] → H+ [mitochondria] + NADPH [mitochondria] + 3-oxopropionyl-CoA [mitochondria]. (No7), encoded by RDH12.
- pmet_HMR_9804 [mitochondria] + 1.1067e-06 prot_Q8N4T8 [cytosol] → H+ [mitochondria] + NADPH [mitochondria] + 3-oxopropionyl-CoA [mitochondria]. (No8), encoded by CBR4.
- pmet_HMR_9804 [mitochondria] + 1.1067e-06 prot_Q13363 [cytosol] → H+ [mitochondria] + NADPH [mitochondria] + 3-oxopropionyl-CoA [mitochondria]. (No9), encoded by CTBP1.
- pmet_HMR_9804 [mitochondria] + 1.1067e-06 prot_Q8NBN7 [cytosol] → H+ [mitochondria] + NADPH [mitochondria] + 3-oxopropionyl-CoA [mitochondria]. (No10), encoded by RDH13.
- pmet_HMR_9804 [mitochondria] + 1.1067e-06 prot_Q9BUT1 [cytosol] → H+ [mitochondria] + NADPH [mitochondria] + 3-oxopropionyl-CoA [mitochondria]. (No11), encoded by BDH2.
- pmet_HMR_9804 [mitochondria] + 1.1067e-06 prot_Q7Z5J1 [cytosol] → H+ [mitochondria] + NADPH [mitochondria] + 3-oxopropionyl-CoA [mitochondria]. (No12), encoded by HSD11B1L.
- pmet_HMR_9804 [mitochondria] + 1.1067e-06 prot_Q8NEX9 [cytosol] → H+ [mitochondria] + NADPH [mitochondria] + 3-oxopropionyl-CoA [mitochondria]. (No13), encoded by SDR9C7.
- pmet_HMR_9804 [mitochondria] + 0.013889 prot_Q8N3Y7 [cytosol] → H+ [mitochondria] + NADPH [mitochondria] + 3-oxopropionyl-CoA [mitochondria]. (No14), encoded by SDR16C5.
- pmet_HMR_9804 [mitochondria] + 1.1067e-06 prot_P80365 [cytosol] → H+ [mitochondria] + NADPH [mitochondria] + 3-oxopropionyl-CoA [mitochondria]. (No15), encoded by HSD11B2.
- pmet_HMR_9804 [mitochondria] + 1.1067e-06 prot_A6NKP2 [cytosol] → H+ [mitochondria] + NADPH [mitochondria] + 3-oxopropionyl-CoA [mitochondria]. (No16), encoded by SDR42E2.
- pmet_HMR_9804 [mitochondria] + 1.1067e-06 prot_Q8WUS8 [cytosol] → H+ [mitochondria] + NADPH [mitochondria] + 3-oxopropionyl-CoA [mitochondria]. (No17), encoded by SDR42E1.
- pmet_HMR_9804 [mitochondria] + 1.1067e-06 prot_Q9NZC7 [cytosol] → H+ [mitochondria] + NADPH [mitochondria] + 3-oxopropionyl-CoA [mitochondria]. (No18), encoded by WWOX.
- pmet_HMR_9804 [mitochondria] + 0.00018275 prot_Q04828 [cytosol] → H+ [mitochondria] + NADPH [mitochondria] + 3-oxopropionyl-CoA [mitochondria]. (No19), encoded by AKR1C1.
- 3.858e-09 prot_P11766 [cytosol] + pmet_HMR_9804 [mitochondria] → H+ [mitochondria] + NADPH [mitochondria] + 3-oxopropionyl-CoA [mitochondria]. (No20), encoded by ADH5.
- 1.1067e-06 prot_O60218 [cytosol] + pmet_HMR_9804 [mitochondria] → H+ [mitochondria] + NADPH [mitochondria] + 3-oxopropionyl-CoA [mitochondria]. (No21), encoded by AKR1B10.
- pmet_HMR_9804 [mitochondria] + 4.7893e-05 prot_Q8NBQ5 [cytosol] → H+ [mitochondria] + NADPH [mitochondria] + 3-oxopropionyl-CoA [mitochondria]. (No22), encoded by HSD17B11.
- pmet_HMR_9804 [mitochondria] + 1.1067e-06 prot_P17516 [cytosol] → H+ [mitochondria] + NADPH [mitochondria] + 3-oxopropionyl-CoA [mitochondria]. (No23), encoded by AKR1C4.
- pmet_HMR_9804 [mitochondria] + 4.7893e-05 prot_Q92506 [cytosol] → H+ [mitochondria] + NADPH [mitochondria] + 3-oxopropionyl-CoA [mitochondria]. (No24), encoded by HSD17B8.
- pmet_HMR_9804 [mitochondria] + 4.7893e-05 prot_C9JRZ8 [cytosol] → H+ [mitochondria] + NADPH [mitochondria] + 3-oxopropionyl-CoA [mitochondria]. (No25), encoded by AKR1B15.
- pmet_HMR_9804 [mitochondria] + 1.1067e-06 prot_Q9HBH5 [cytosol] → H+ [mitochondria] + NADPH [mitochondria] + 3-oxopropionyl-CoA [mitochondria]. (No26), encoded by RDH14.
- 1.5518e-06 prot_Q9H2F3 [cytosol] + pmet_HMR_9804_REV [mitochondria] → 3-hydroxypropionyl-CoA [mitochondria] + NADP+ [mitochondria]. (reversible) (No2), encoded by HSD3B7.
- 1.5518e-06 prot_Q13268 [cytosol] + pmet_HMR_9804_REV [mitochondria] → 3-hydroxypropionyl-CoA [mitochondria] + NADP+ [mitochondria]. (reversible) (No3), encoded by DHRS2.
- 1.5518e-06 prot_Q9BUP3 [cytosol] + pmet_HMR_9804_REV [mitochondria] → 3-hydroxypropionyl-CoA [mitochondria] + NADP+ [mitochondria]. (reversible) (No4), encoded by HTATIP2.
- 0.00092593 prot_Q8IZV5 [cytosol] + pmet_HMR_9804_REV [mitochondria] → 3-hydroxypropionyl-CoA [mitochondria] + NADP+ [mitochondria]. (reversible) (No5), encoded by RDH10.
- 1.5518e-06 prot_Q5I0G3 [cytosol] + pmet_HMR_9804_REV [mitochondria] → 3-hydroxypropionyl-CoA [mitochondria] + NADP+ [mitochondria]. (reversible) (No6), encoded by MDH1B.
- 1.5518e-06 prot_Q96NR8 [cytosol] + pmet_HMR_9804_REV [mitochondria] → 3-hydroxypropionyl-CoA [mitochondria] + NADP+ [mitochondria]. (reversible) (No7), encoded by RDH12.
- 1.5518e-06 prot_Q8N4T8 [cytosol] + pmet_HMR_9804_REV [mitochondria] → 3-hydroxypropionyl-CoA [mitochondria] + NADP+ [mitochondria]. (reversible) (No8), encoded by CBR4.
- 1.5518e-06 prot_Q13363 [cytosol] + pmet_HMR_9804_REV [mitochondria] → 3-hydroxypropionyl-CoA [mitochondria] + NADP+ [mitochondria]. (reversible) (No9), encoded by CTBP1.
- 1.5518e-06 prot_Q8NBN7 [cytosol] + pmet_HMR_9804_REV [mitochondria] → 3-hydroxypropionyl-CoA [mitochondria] + NADP+ [mitochondria]. (reversible) (No10), encoded by RDH13.
- 1.5518e-06 prot_Q9BUT1 [cytosol] + pmet_HMR_9804_REV [mitochondria] → 3-hydroxypropionyl-CoA [mitochondria] + NADP+ [mitochondria]. (reversible) (No11), encoded by BDH2.
- 1.5518e-06 prot_Q7Z5J1 [cytosol] + pmet_HMR_9804_REV [mitochondria] → 3-hydroxypropionyl-CoA [mitochondria] + NADP+ [mitochondria]. (reversible) (No12), encoded by HSD11B1L.
- 1.5518e-06 prot_Q8NEX9 [cytosol] + pmet_HMR_9804_REV [mitochondria] → 3-hydroxypropionyl-CoA [mitochondria] + NADP+ [mitochondria]. (reversible) (No13), encoded by SDR9C7.
- 0.013889 prot_Q8N3Y7 [cytosol] + pmet_HMR_9804_REV [mitochondria] → 3-hydroxypropionyl-CoA [mitochondria] + NADP+ [mitochondria]. (reversible) (No14), encoded by SDR16C5.
- 1.5518e-06 prot_P80365 [cytosol] + pmet_HMR_9804_REV [mitochondria] → 3-hydroxypropionyl-CoA [mitochondria] + NADP+ [mitochondria]. (reversible) (No15), encoded by HSD11B2.
- 1.5518e-06 prot_A6NKP2 [cytosol] + pmet_HMR_9804_REV [mitochondria] → 3-hydroxypropionyl-CoA [mitochondria] + NADP+ [mitochondria]. (reversible) (No16), encoded by SDR42E2.
- 1.5518e-06 prot_Q8WUS8 [cytosol] + pmet_HMR_9804_REV [mitochondria] → 3-hydroxypropionyl-CoA [mitochondria] + NADP+ [mitochondria]. (reversible) (No17), encoded by SDR42E1.
- 1.5518e-06 prot_Q9NZC7 [cytosol] + pmet_HMR_9804_REV [mitochondria] → 3-hydroxypropionyl-CoA [mitochondria] + NADP+ [mitochondria]. (reversible) (No18), encoded by WWOX.
- 0.00019425 prot_Q04828 [cytosol] + pmet_HMR_9804_REV [mitochondria] → 3-hydroxypropionyl-CoA [mitochondria] + NADP+ [mitochondria]. (reversible) (No19), encoded by AKR1C1.
- 3.858e-09 prot_P11766 [cytosol] + pmet_HMR_9804_REV [mitochondria] → 3-hydroxypropionyl-CoA [mitochondria] + NADP+ [mitochondria]. (reversible) (No20), encoded by ADH5.
- 1.5518e-06 prot_O60218 [cytosol] + pmet_HMR_9804_REV [mitochondria] → 3-hydroxypropionyl-CoA [mitochondria] + NADP+ [mitochondria]. (reversible) (No21), encoded by AKR1B10.
- 4.7893e-05 prot_Q8NBQ5 [cytosol] + pmet_HMR_9804_REV [mitochondria] → 3-hydroxypropionyl-CoA [mitochondria] + NADP+ [mitochondria]. (reversible) (No22), encoded by HSD17B11.
- 0.0036075 prot_P17516 [cytosol] + pmet_HMR_9804_REV [mitochondria] → 3-hydroxypropionyl-CoA [mitochondria] + NADP+ [mitochondria]. (reversible) (No23), encoded by AKR1C4.
- 4.7893e-05 prot_Q92506 [cytosol] + pmet_HMR_9804_REV [mitochondria] → 3-hydroxypropionyl-CoA [mitochondria] + NADP+ [mitochondria]. (reversible) (No24), encoded by HSD17B8.
- 4.7893e-05 prot_C9JRZ8 [cytosol] + pmet_HMR_9804_REV [mitochondria] → 3-hydroxypropionyl-CoA [mitochondria] + NADP+ [mitochondria]. (reversible) (No25), encoded by AKR1B15.
- 1.5518e-06 prot_Q9HBH5 [cytosol] + pmet_HMR_9804_REV [mitochondria] → 3-hydroxypropionyl-CoA [mitochondria] + NADP+ [mitochondria]. (reversible) (No26), encoded by RDH14.
- NAD+ + hydracrylate → H+ + NADH + 3-oxopropanoate in the cytosol. 3-Hydroxypropionate Dehydrogenase (EC 1.1.1.59), no gene assigned.
- H+ + NADH + 3-oxopropanoate → NAD+ + hydracrylate in the cytosol. 3-Hydroxypropionate Dehydrogenase (reversible) (EC 1.1.1.59), no gene assigned.
- H2O + (Z)-But-2-Ene-1,2,3-Tricarboxylate → (2S,3R)-3-Hydroxybutane-1,2,3-Tricarboxylate in the cytosol. 2-Methylisocitrate Dehydratase (EC 4.2.1.99), no gene assigned.
- (2S,3R)-3-Hydroxybutane-1,2,3-Tricarboxylate → H2O + (Z)-But-2-Ene-1,2,3-Tricarboxylate in the cytosol. 2-Methylisocitrate Dehydratase (reversible) (EC 4.2.1.99), no gene assigned.
- H+ + NADH + 2-Methyl-3-Oxo-Valerate → NAD+ + 2-Methyl-3-Hydroxy-Valerate in the cytosol. Formation of 2-Methyl-3-Hydroxy-Valerate, no gene assigned.
- NAD+ + 2-Methyl-3-Hydroxy-Valerate → H+ + NADH + 2-Methyl-3-Oxo-Valerate in the cytosol. Formation of 2-Methyl-3-Hydroxy-Valerate (reversible), no gene assigned.

Genes: ACSS3, ACSS2, ACSS1, ACAD10, ACADM, ACADS, ACAD8, ACAD9, ACADSB, ACAD11, BCKDHB, DLD, DBT, BCKDHA, MLYCD, ALDH6A1, DHCR24, HIBCH, HSD17B14, HSD3B7, DHRS2, HTATIP2, RDH10, MDH1B, RDH12, CBR4, CTBP1, RDH13, BDH2, HSD11B1L, SDR9C7, SDR16C5, HSD11B2, SDR42E2, SDR42E1, WWOX, AKR1C1, ADH5, AKR1B10, HSD17B11, AKR1C4, HSD17B8, AKR1B15, RDH14, ACAT1

Subsystem: Propanoate metabolism